4933402J07Rik
Organism: Mus musculus (translated from human by orthology)
Evidence: text mining, prediction, high-throughput screens or automatic expansion of pathway diagrams; not curated as such by hand
Identifier: Q8BHX0

Text-mined or predicted regulation:
1. Transcription factors without a cited paper, each regulates transcription of 4933402J07Rik: Ctcf, Egr1, Foxp1, Hnf4a, Prdm14, Znf263 [PAZAR, DoRothEA confidence D]; E2f1 [RegNetwork, TRED, DoRothEA confidence D]